IL1 and megakaryocytes in obesity
Organism: Rattus norvegicus. WikiPathways WP2865.
This pathway was inferred from Homo sapiens pathway WP2865.gpml (WP2865_r142053) with a 93.0% conversion rate.
Classified as: platelet; obesity pathway; obesity; interleukin-1 signaling pathway; megakaryocyte; overnutrition; leukocyte

Schematic of the effects of interleukin (IL)1-beta/IL1R1 on megakaryocyte and platelet function. A high fat diet will cause megakaryocytes to produce platelets with an increase in both inflammatory and thrombotic genes. 
IL1-beta in circulation as a result of increased body weight will bind IL1R1 on megakaryocytes. This interaction leads to the activation of the nuclear factor (NF)kB, PI3K/Akt, and mitogen activated protein kinase (MAPK) (ERK and p38) pathways. As a result, there is an increase in megakarycoyte maturation, including increased adhesion, increases in ploidy, and increases in mRNA production of inflammatory and thrombotic genes. IL1-beta can also bind IL1R1 on platelets and either enhance aggregation induced by agonists or promote adhesion and heterotypic aggregate formation.

Some of the data used to create the pathway was generated in mouse (noted in pathway), however the pathway represents human homologs of those genes.

Proteins on this pathway have targeted assays available via the CPTAC Assay Portal.

Steps of the pathway (the order is not curated; it follows the arrows of the diagram):
1. High fat diet leads to Il1b (dashed line)
2. Il1b leads to Il1r1
3. Il1r1 leads to [p38/MAPK pathway]
4. Il1r1 leads to Nfkb1
5. Il1r1 leads to [ERK pathway]
6. Il1r1 leads to Pik3ca
7. ([p38/MAPK pathway], Pik3ca, [ERK pathway], Nfkb1) leads to Increased adhesion
8. ([p38/MAPK pathway], Pik3ca, [ERK pathway], Nfkb1) leads to nucleus
9. ([p38/MAPK pathway], Pik3ca, [ERK pathway], Nfkb1) leads to Platelets with increased inflammatory and thrombotic transcripts
10. F2 leads to F2r
11. cell leads to Platelet; White blood cell; Adhesion; Aggregation; Heterotypic aggregate formation

Also drawn, without a connecting line: (Mmp9, Irak1, Il18, Nlrp3, Myd88, Il1b); (Icam1, TIMP2, Selenbp1, Pla2g7, Tlr1, Myd88, Timp1, Ccr3, Fcer1a, Ifng, S100a9, Hbegf, CCL2, Tlr2, Mmp9, Il1r1)

Gene products (24): Il1r1, F2r, Icam1, Il1b, Timp2, Selenbp1, Mmp9, Pla2g7, Irak1, Tlr1, Il18, Myd88, Timp1, Ccr3, Pik3ca, Nlrp3, Fcer1a, F2, Ifng, S100a9, Hbegf, Ccl2, Tlr2, Nfkb1

Linked pathways: p38/MAPK pathway; ERK pathway
Diagram labels: Megakaryocyte; Transcripts increased in mouse data (Human homologs); Transcripts increased in Framingham Heart Study; Active integrins
References:
- Beaulieu LM et al. (2014) Interleukin 1 receptor 1 and interleukin 1Œ≤ regulate megakaryocyte maturation, platelet activation, and transcript profile during inflammation in mice and humans. Arterioscler Thromb Vasc Biol. PMID 24458711